Receptor: TNFRSF17
Organism: Bos taurus

Ligands in cell-cell communication lists:
- TNFSF13: listed by ConnectomeDB2025; inferred from the human pair; PMID 10973284, 14764606, 15846369, 30819903
- TNFSF13B: listed by ConnectomeDB2025; inferred from the human pair; PMID 10801128, 10908663, 10973284